Pathway: Ascorbate and aldarate metabolism - Aeromonas sanarellii
KEGG pathway asaa00053
Organism: Aeromonas sanarellii (Prokaryotes > Bacteria > other Gammaproteobacteria > Aeromonas)
The steps and any description are KEGG's general ones. This genome's genes are matched to them by orthology.
Class: Metabolism > Carbohydrate metabolism

UDP-GlcA/GalA biosynthesis, UDP-Glc => UDP-GlcA => UDP-GalA (module M00999, complete in this genome):
Step 1: UDP-glucose => UDP-glucuronate. UDP-glucose + H2O + 2 NAD+ <=> UDP-glucuronate + 2 NADH + 2 H+ (R00286, EC 1.1.1.22). Catalysed by UDPglucose 6-dehydrogenase: KXJ75_19190.
Step 2: UDP-glucuronate <=> UDP-D-galacturonate (R01385, EC 5.1.3.6). Catalysed by UDP-glucuronate 4-epimerase: KXJ75_19195.

Further reactions:
  L-Ribulose 5-phosphate <=> D-Xylulose 5-phosphate (R05850, EC 5.1.3.4). Catalysed by L-ribulose-5-phosphate 4-epimerase: KXJ75_10040.

Modules complete in this genome:
  UDP-GlcA/GalA biosynthesis, UDP-Glc => UDP-GlcA => UDP-GalA (M00999)
